# Photosynthesis > photophosphorylation > linear electron flow > ferredoxin-NADP reductase (FNR) activity > regulatory protein (LIR1) of FNR activity

Organism: Beta vulgaris subsp. vulgaris
Source: MapMan bin assignment (MapMan store resource 534)

Genes assigned to this bin (1):
- bv6_151890_rxow

Identifier: 1.1.5.2.3
Parent bin: Photosynthesis > photophosphorylation > linear electron flow > ferredoxin-NADP reductase (FNR) activity
